L-proline biosynthesis in Agitococcus lubricus

Class: Amino-acid biosynthesis. Proteins placed by automatic annotation (unreviewed entries).

Sub-pathway: L-glutamate 5-semialdehyde from L-glutamate
Step 1 of 2: glutamate 5-kinase (EC 2.7.2.11). Genes: proB (C8N29_10997, A0A2T5IYK5)
  L-glutamate + ATP = L-glutamyl 5-phosphate + ADP [RHEA:14877]
Step 2 of 2: glutamate-5-semialdehyde dehydrogenase (EC 1.2.1.41). Genes: proA (C8N29_103155, A0A2T5J1S6)
  L-glutamate 5-semialdehyde + phosphate + NADP(+) = L-glutamyl 5-phosphate + NADPH + H(+) [RHEA:19541]

Sub-pathway: L-proline from L-glutamate 5-semialdehyde
Step 1 of 1: pyrroline-5-carboxylate reductase (EC 1.5.1.2). Genes: proC (C8N29_101219, A0A2T5J3E6)
  L-proline + NADP(+) = (S)-1-pyrroline-5-carboxylate + NADPH + 2 H(+) [RHEA:14109]
  L-proline + NAD(+) = (S)-1-pyrroline-5-carboxylate + NADH + 2 H(+) [RHEA:14105]
